A KEGG organism pathway
Organism: Planktomarina temperata (Prokaryotes > Bacteria > Alphaproteobacteria > Planktomarina)
Projected from a reference pathway through KEGG orthologs, so not all of it need apply to this organism.

[Reaction sequence 1 (genes listed for only part of it)]
(1) L-Glutamate => 4-Aminobutanoate. Reaction R00261. No gene is listed for this step.
(2) 4-Aminobutanoate <=> Succinate semialdehyde. 4-Aminobutanoate + Pyruvate <=> Succinate semialdehyde + L-Alanine (R10178, EC 2.6.1.96). Catalysed by 4-aminobutyrate---pyruvate transaminase: RCA23_c27850.
(3) Succinate semialdehyde => Succinate. Succinate semialdehyde + NAD+ + H2O <=> Succinate + NADH + H+ (R00713, EC 1.2.1.16). Catalysed by succinate-semialdehyde dehydrogenase / glutarate-semialdehyde dehydrogenase: gabD (RCA23_c01250). Alternatively: Succinate semialdehyde + NADP+ + H2O <=> Succinate + NADPH + H+ (R00714, EC 1.2.1.16, 1.2.1.79). Catalysed by succinate-semialdehyde dehydrogenase / glutarate-semialdehyde dehydrogenase: gabD.

[Further reactions]
- L-Glutamate <=> Ammonia + 2-Oxoglutarate. L-Glutamate + NAD+ + H2O <=> 2-Oxoglutarate + Ammonia + NADH + H+ (R00243, EC 1.4.1.3). Catalysed by glutamate dehydrogenase (NAD(P)+): gluD (RCA23_c21780).
- L-Glutamate <=> Ammonia + 2-Oxoglutarate. L-Glutamate + NADP+ + H2O <=> 2-Oxoglutarate + Ammonia + NADPH + H+ (R00248, EC 1.4.1.13, 1.4.1.3). Catalysed by glutamate dehydrogenase (NAD(P)+): gluD; glutamate synthase (NADPH) large chain: gltB (RCA23_c04310); glutamate synthase (NADPH) small chain: gltD (RCA23_c04300).
- L-Glutamine + 2-Oxoglutarate => L-Glutamate. 2 L-Glutamate + NADP+ <=> L-Glutamine + 2-Oxoglutarate + NADPH + H+ (R00114, EC 1.4.1.13). Catalysed by glutamate synthase (NADPH) large chain: gltB; glutamate synthase (NADPH) small chain: gltD.
- L-Glutamate => L-Glutamine. ATP + L-Glutamate + Ammonia <=> ADP + Orthophosphate + L-Glutamine (R00253, EC 6.3.1.2). Catalysed by glutamine synthetase: glnA1 (RCA23_c11790), glnA2 (RCA23_c18170), glnA3 (RCA23_c23640), puuA2 (RCA23_c27810), puuA3 (RCA23_c27830).
- L-Glutamine => Ammonia + L-Glutamate. L-Glutamine + H2O <=> L-Glutamate + Ammonia (R00256, EC 3.5.1.2, 6.3.5.5). Catalysed by carbamoyl-phosphate synthase large subunit: carB (RCA23_c01710); carbamoyl-phosphate synthase small subunit: carA (RCA23_c02510); phosphoribosylformylglycinamidine synthase subunit PurQ / glutaminase: purQ (RCA23_c13300).
- L-Glutamine => Carbamoyl phosphate. 2 ATP + L-Glutamine + HCO3- + H2O <=> 2 ADP + Orthophosphate + L-Glutamate + Carbamoyl phosphate (R00575, EC 6.3.5.5). Catalysed by carbamoyl-phosphate synthase large subunit: carB; carbamoyl-phosphate synthase small subunit: carA.
- L-Glutamine => D-Glucosamine 6-phosphate. L-Glutamine + D-Fructose 6-phosphate <=> L-Glutamate + D-Glucosamine 6-phosphate (R00768, EC 2.6.1.16). Catalysed by glutamine---fructose-6-phosphate transaminase (isomerizing): glmS (RCA23_c13400).
- L-Glutamine => 5-Phosphoribosylamine. 5-Phosphoribosylamine + Diphosphate + L-Glutamate <=> L-Glutamine + 5-Phospho-alpha-D-ribose 1-diphosphate + H2O (R01072, EC 2.4.2.14). Catalysed by amidophosphoribosyltransferase: purF (RCA23_c13890).
- (S)-1-Pyrroline-5-carboxylate <=> L-Glutamate. (S)-1-Pyrroline-5-carboxylate + NAD+ + 2 H2O <=> L-Glutamate + NADH + H+ (R00707, EC 1.2.1.88). Catalysed by RHH-type transcriptional regulator, proline utilization regulon repressor / proline dehydrogenase / delta 1-pyrroline-5-carboxylate dehydrogenase: putA (RCA23_c24420).
- (S)-1-Pyrroline-5-carboxylate <=> L-Glutamate. (S)-1-Pyrroline-5-carboxylate + NADP+ + 2 H2O <=> L-Glutamate + NADPH + H+ (R00708, EC 1.2.1.88). Catalysed by RHH-type transcriptional regulator, proline utilization regulon repressor / proline dehydrogenase / delta 1-pyrroline-5-carboxylate dehydrogenase: putA.
- L-Alanine => Pyruvate. L-Alanine + Glyoxylate <=> Pyruvate + Glycine (R00369, EC 2.6.1.44). Catalysed by alanine-glyoxylate transaminase / serine-glyoxylate transaminase / serine-pyruvate transaminase: sgaA1 (RCA23_c09760), sgaA2 (RCA23_c28310).
- L-Aspartate <=> Oxaloacetate. L-Aspartate + 2-Oxoglutarate <=> Oxaloacetate + L-Glutamate (R00355, EC 2.6.1.1). Catalysed by aspartate aminotransferase: aatA (RCA23_c28020); aspartate aminotransferase: tyrB (RCA23_c03550).
- L-Aspartate => N6-(1,2-Dicarboxyethyl)-AMP. GTP + IMP + L-Aspartate <=> GDP + Orthophosphate + N6-(1,2-Dicarboxyethyl)-AMP (R01135, EC 6.3.4.4). Catalysed by adenylosuccinate synthase: purA (RCA23_c27710).
- N6-(1,2-Dicarboxyethyl)-AMP => Fumarate. N6-(1,2-Dicarboxyethyl)-AMP <=> Fumarate + AMP (R01083, EC 4.3.2.2). Catalysed by adenylosuccinate lyase: purB (RCA23_c18220).
- L-Aspartate => N-Carbamoyl-L-aspartate. Carbamoyl phosphate + L-Aspartate <=> Orthophosphate + N-Carbamoyl-L-aspartate (R01397, EC 2.1.3.2). Catalysed by aspartate carbamoyltransferase catalytic subunit: pyrB (RCA23_c05630).
- L-Aspartate => N-(L-Arginino)succinate. ATP + L-Citrulline + L-Aspartate <=> AMP + Diphosphate + N-(L-Arginino)succinate (R01954, EC 6.3.4.5). Catalysed by argininosuccinate synthase: argG (RCA23_c30640).
- N-(L-Arginino)succinate => Fumarate. N-(L-Arginino)succinate <=> Fumarate + L-Arginine (R01086, EC 4.3.2.1). Catalysed by argininosuccinate lyase: argH (RCA23_c05900).

[Compounds on the reference map, across all species]
Ammonia; Pyruvate; L-Glutamate; 2-Oxoglutarate; Oxaloacetate; L-Alanine; Succinate; L-Aspartate; L-Glutamine; Fumarate; L-Asparagine; Citrate; Carbamoyl phosphate; Succinate semialdehyde; 4-Aminobutanoate; D-Glucosamine 6-phosphate; D-Aspartate; N-Carbamoyl-L-aspartate; 2-Oxoglutaramate; N-Acetyl-L-aspartate; 2-Oxosuccinamate; 5-Phosphoribosylamine; N-(L-Arginino)succinate; N6-(1,2-Dicarboxyethyl)-AMP; (S)-1-Pyrroline-5-carboxylate; N-Acetylaspartylglutamate; beta-Citryl-L-glutamate; N-Acetylaspartylglutamylglutamate

The pathway described above: Alanine, aspartate and glutamate metabolism - Planktomarina temperata
KEGG pathway ptp00250
Class: Metabolism > Amino acid metabolism

[Related pathways]
- Glycolysis / Gluconeogenesis; Citrate cycle (TCA cycle); Arginine biosynthesis; Purine metabolism; Pyrimidine metabolism; Glycine, serine and threonine metabolism; Monobactam biosynthesis; Lysine biosynthesis; Arginine and proline metabolism; Histidine metabolism; beta-Alanine metabolism; Cyanoamino acid metabolism; D-Amino acid metabolism; Glutathione metabolism; Amino sugar and nucleotide sugar metabolism; Pyruvate metabolism; Glyoxylate and dicarboxylate metabolism; Butanoate metabolism; C5-Branched dibasic acid metabolism; Nicotinate and nicotinamide metabolism; Pantothenate and CoA biosynthesis; Porphyrin metabolism; Nitrogen metabolism
